Pathway: Glycine, serine and threonine metabolism - Spiroplasma clarkii
KEGG pathway scla00260
Organism: Spiroplasma clarkii (Prokaryotes > Bacteria > Mycoplasmatota > Spiroplasma)
Projected from a reference pathway through KEGG orthologs, so not all of it need apply to this organism.
Class: Metabolism > Amino acid metabolism

[Reactions]
Dihydrolipoylprotein => Lipoylprotein. Dihydrolipoylprotein + NAD+ <=> Lipoylprotein + NADH + H+ (R03815, EC 1.8.1.4). Catalysed by dihydrolipoyl dehydrogenase: pdhD (SCLARK_00330).
Aminoacetone => Methylglyoxal. Aminoacetone + H2O + Oxygen <=> Methylglyoxal + Ammonia + Hydrogen peroxide (R02529, EC 1.4.3.4). Catalysed by monoamine oxidase: crtI (SCLARK_00388).
